A KEGG organism pathway
Organism: Ursus americanus (American black bear) (Eukaryotes > Animals > Mammals > Carnivora)
Projected from a reference pathway through KEGG orthologs, so not all of it need apply to this organism.

## Interactions and regulation (reference wiring, genes placed by orthology)
  Key: -> activation, -| inhibition, => induced expression, =| repressed expression, --- binding, -+- dissociation, ..> indirect effect, -/- lost interaction, ... state change.
  TGFBR1/TGFBR2 phosphorylates SMAD2/SMAD3
  the complex of SH3KBP1 + SH3GL2 group (SH3GL2, SH3GL1, SH3GL3, SH3GLB1, SH3GLB2) + CBL/CBLB/CBLC --- EGFR group (EGFR, PDGFRA, FGFR2, FGFR3, FGFR4, IGF1R)
  the complex of EPN3/EPN2/EPN1 + EPS15L1/EPS15 --- EGFR group
  the complex of CLTA group (CLTA, CLTB, CLTC, CLTCL1) + AP2A2 group (AP2A2, AP2A1, AP2B1, AP2M1, AP2S1) --- EHD2
  CBL group (CBL, CBLB, CBLC, NEDD4, NEDD4L, MDM2, TRAF6, RNF41, ITCH, SMURF1, SMURF2, WWP1) ubiquitinates EGFR group
  the complex of LDLRAP1 + DAB2 --- LDLR
  The complex of GRK1 group (GRK1, GRK7, GRK2, GRK3, GRK6, GRK5, 123777841 [GRK4_5_6]) + ARRB2/ARRB1 phosphorylates CXCR2 group (CXCR2, CXCR4, 123780012 [CCR5], LOC123779429)
  RHOA --- IL2RA/IL2RB
  SRC phosphorylates CAV1/CAV2/CAV3
  EHD3 --- RBSN
  RBSN --- RAB4A; EHD1
  RAB4A --- RUFY2/RUFY1
  EHD1 --- RAB11FIP1/SFXN5/RAB11FIP2
  RAB11FIP1/SFXN5/RAB11FIP2 --- RAB11A/RAB11B
  VPS45 --- RBSN
  CHMP5 --- VPS4B/VPS4A
  VPS4B/VPS4A --- VTA1
  CHMP7 --- CHMP4A/CHMP4B/CHMP4C
  CHMP4A/CHMP4B/CHMP4C --- PDCD6IP
  CHMP1A/CHMP1B --- the complex of VPS4B/VPS4A + VTA1; CHMP2A/CHMP2B
  HGS --- STAM2/STAM
  MVB12A/MVB12B --- PDCD6IP

## Genes
  PIP5K1B (123776489): phosphatidylinositol 4-phosphate 5-kinase type-1 beta isoform X1 [K00889; EC 2.7.1.68]
  PIP5K1A (123787715): phosphatidylinositol 4-phosphate 5-kinase type-1 alpha isoform X1 [K00889; EC 2.7.1.68]
  PIP5K1C (123796830): LOW QUALITY PROTEIN: phosphatidylinositol 4-phosphate 5-kinase type-1 gamma [K00889; EC 2.7.1.68]
  GRK1 (123776755): rhodopsin kinase GRK1 [K00909; EC 2.7.11.14]
  GRK7 (123788436): rhodopsin kinase GRK7 [K00909; EC 2.7.11.14]
  GRK2 (123778398): beta-adrenergic receptor kinase 1 isoform X1 [K00910; EC 2.7.11.15]
  GRK3 (123788122): beta-adrenergic receptor kinase 2 isoform X1 [K00910; EC 2.7.11.15]
  PLD1 (123786391): phospholipase D1 isoform X1 [K01115; EC 3.1.4.4]
  PLD2 (123792197): phospholipase D2 [K01115; EC 3.1.4.4]
  DNM1 (123775699): dynamin-1 isoform X1 [K01528; EC 3.6.5.5]
  DNM3 (123802958): dynamin-3 isoform X1 [K01528; EC 3.6.5.5]
  HRAS (123775506): GTPase HRas isoform X1 [K02833]
  TRAF6 (123799411): TNF receptor-associated factor 6 [K03175; EC 2.3.2.27]
  HSPA6 (123783522): LOW QUALITY PROTEIN: heat shock 70 kDa protein 6 [K03283]
  123790987: heat shock 70 kDa protein 1 [K03283]
  123790988: heat shock 70 kDa protein 1 [K03283]
  123790989: heat shock 70 kDa protein 1-like [K03283]
  HSPA8 (123792681): heat shock cognate 71 kDa protein [K03283]
  LOC123779429 (123779429): C-X-C chemokine receptor type 1 [K04175]
  123780012: C-C chemokine receptor type 5 [K04180]
  CXCR4 (123782571): C-X-C chemokine receptor type 4 [K04189]
  PARD3 (123784872): partitioning defective 3 homolog isoform X1 [K04237]
  EGFR (123786270): epidermal growth factor receptor isoform X1 [K04361; EC 2.7.10.1]
  PDGFRA (123804080): platelet-derived growth factor receptor alpha isoform X1 [K04363; EC 2.7.10.1]
  TGFBR2 (123777686): TGF-beta receptor type-2 [K04388; EC 2.7.11.30]
  CDC42 (123782153): cell division control protein 42 homolog isoform X1 [K04393]
  123803163: cell division control protein 42 homolog [K04393]
  ARRB2 (123792189): LOW QUALITY PROTEIN: beta-arrestin-2 [K04439]
  ARRB1 (123804179): beta-arrestin-1 isoform X1 [K04439]
  SMAD2 (123787367): mothers against decapentaplegic homolog 2 isoform X1 [K04500]
  RHOA (123780073): transforming protein RhoA [K04513]
  CLTA (123781074): clathrin light chain A isoform X1 [K04644]
  CLTB (123795703): clathrin light chain B isoform X1 [K04645]
  CLTC (123777201): clathrin heavy chain 1 isoform X1 [K04646]
  CLTCL1 (123803553): clathrin heavy chain 2 isoform X1 [K04646]
  TGFBR1 (123781069): TGF-beta receptor type-1 isoform X1 [K04674; EC 2.7.11.30]
  SMURF1 (123802558): E3 ubiquitin-protein ligase SMURF1 isoform X1 [K04678; EC 2.3.2.26]
  SMURF2 (123803252): E3 ubiquitin-protein ligase SMURF2 [K04678; EC 2.3.2.26]
  ZFYVE16 (123791528): zinc finger FYVE domain-containing protein 16 [K04679]
  ZFYVE9 (123793693): zinc finger FYVE domain-containing protein 9 isoform X1 [K04679]
  STAM2 (123782048): signal transducing adapter molecule 2 isoform X1 [K04705]
  STAM (123785705): signal transducing adapter molecule 1 [K04705]
  CBL (123792654): E3 ubiquitin-protein ligase CBL [K04707; EC 2.3.2.27]
  CXCR2 (123779464): C-X-C chemokine receptor type 2 [K05050]
  IL2RA (123802327): interleukin-2 receptor subunit alpha [K05068]
  IL2RB (123780861): LOW QUALITY PROTEIN: interleukin-2 receptor subunit beta [K05069]
  IGF1R (123790797): insulin-like growth factor 1 receptor isoform X1 [K05087; EC 2.7.10.1]
  FGFR2 (123796025): fibroblast growth factor receptor 2 isoform X1 [K05093; EC 2.7.10.1]
  FGFR3 (123777846): fibroblast growth factor receptor 3 isoform X1 [K05094; EC 2.7.10.1]
  FGFR4 (123793342): fibroblast growth factor receptor 4 [K05095; EC 2.7.10.1]
  ITCH (123798221): E3 ubiquitin-protein ligase Itchy homolog isoform X1 [K05632; EC 2.3.2.26]
  WWP1 (123797909): NEDD4-like E3 ubiquitin-protein ligase WWP1 isoform X1 [K05633; EC 2.3.2.26]
  SRC (123796968): proto-oncogene tyrosine-protein kinase Src [K05704; EC 2.7.10.2]
  GIT1 (123776852): ARF GTPase-activating protein GIT1 [K05737]
  ARPC5L (123787979): actin-related protein 2/3 complex subunit 5-like protein [K05754]
  ARPC5 (123801405): actin-related protein 2/3 complex subunit 5 [K05754]
  ARPC4 (123799193): actin-related protein 2/3 complex subunit 4 [K05755]
  ARPC3 (123779195): actin-related protein 2/3 complex subunit 3 [K05756]
  ARPC1A (123777257): actin-related protein 2/3 complex subunit 1A [K05757]
  ARPC1B (123777322): actin-related protein 2/3 complex subunit 1B [K05757]
  ARPC2 (123779417): actin-related protein 2/3 complex subunit 2 [K05758]
  PRKCI (123786380): protein kinase C iota type [K06069; EC 2.7.11.13]
  PARD6B (123775936): partitioning defective 6 homolog beta [K06093]
  PARD6G (123787508): partitioning defective 6 homolog gamma [K06093]
  PARD6A (123803467): partitioning defective 6 homolog alpha isoform X1 [K06093]
  CAV1 (123789035): caveolin-1 isoform X1 [K06278]
  TFRC (123802115): transferrin receptor protein 1 isoform X1 [K06503]
  IGF2R (123797545): cation-independent mannose-6-phosphate receptor [K06564]
  MDM2 (123787146): E3 ubiquitin-protein ligase Mdm2 isoform X1 [K06643; EC 2.3.2.27]
  123780238: H-2 class I histocompatibility antigen, Q10 alpha chain-like [K06751]
  123785045: class I histocompatibility antigen, Gogo-OKO alpha chain-like [K06751]
  123791023: patr class I histocompatibility antigen, A-2 alpha chain-like [K06751]
  123791025: LOW QUALITY PROTEIN: class I histocompatibility antigen, Gogo-B*0103 alpha chain-like [K06751]
  123791026: DLA class I histocompatibility antigen, A9/A9 alpha chain-like isoform X1 [K06751]
  123791029: DLA class I histocompatibility antigen, A9/A9 alpha chain-like [K06751]
  123793445: HLA class I histocompatibility antigen, B alpha chain-like [K06751]
  123794160: uncharacterized protein LOC123794160 [K06751]
  RAB35 (123788291): ras-related protein Rab-35 isoform X1 [K07876]
  RAB4A (123782873): ras-related protein Rab-4A isoform X1 [K07879]
  RAB5A (123788339): ras-related protein Rab-5A [K07887]
  RAB5B (123787269): ras-related protein Rab-5B [K07888]
  RAB5C (123781866): ras-related protein Rab-5C [K07889]
  RAB31 (123789916): ras-related protein Rab-31 isoform X1 [K07891]
  RAB22A (123799354): ras-related protein Rab-22A [K07891]
  RAB7A (123802067): ras-related protein Rab-7a [K07897; EC 3.6.5.2]
  RAB8A (123779934): LOW QUALITY PROTEIN: ras-related protein Rab-8A [K07901]
  RAB10 (123799942): ras-related protein Rab-10 [K07903]
  RAB11A (123800784): ras-related protein Rab-11A [K07904]
  RAB11B (123777578): ras-related protein Rab-11B [K07905]
  ARF1 (123797354): ADP-ribosylation factor 1 [K07937]
  ARL17A (123803080): ADP-ribosylation factor-like 17-like [K07937]
  ARF3 (123794787): ADP-ribosylation factor 3 [K07938]
  ARF4 (123798785): ADP-ribosylation factor 4 [K07939]
  ARF5 (123788992): ADP-ribosylation factor 5 [K07940]
  ARF6 (123793315): ADP-ribosylation factor 6 [K07941]
  123777841: uncharacterized protein LOC123777841 [K08291; EC 2.7.11.16]
  GRK6 (123791288): G protein-coupled receptor kinase 6 isoform X1 [K08291; EC 2.7.11.16]
  GRK5 (123796011): G protein-coupled receptor kinase 5 isoform X1 [K08291; EC 2.7.11.16]
  DNAJC6 (123795345): putative tyrosine-protein phosphatase auxilin isoform X1 [K09526]
  PML (123790696): protein PML isoform X1 [K10054; EC 2.3.2.-]
  CAPZA3 (123781708): F-actin-capping protein subunit alpha-3 [K10364]
  CAPZA2 (123789033): F-actin-capping protein subunit alpha-2 [K10364]
  CAPZA1 (123795063): F-actin-capping protein subunit alpha-1 [K10364]
  CAPZB (123782339): F-actin-capping protein subunit beta isoform X1 [K10365]
  KIF5C (123782188): kinesin heavy chain isoform X1 [K10396; EC 5.6.1.3]
  KIF5B (123784881): kinesin-1 heavy chain [K10396; EC 5.6.1.3]
  KIF5A (123787210): LOW QUALITY PROTEIN: kinesin heavy chain [K10396; EC 5.6.1.3]
  NEDD4 (123787970): E3 ubiquitin-protein ligase NEDD4 isoform X1 [K10591; EC 2.3.2.26]
  SH3GL2 (123781285): endophilin-A1 isoform X1 [K11247]
  SH3GL1 (123796812): endophilin-A2 [K11247]
  SH3GL3 (123802451): endophilin-A3 isoform X1 [K11247]
  SH3GLB1 (123795252): endophilin-B1 isoform X1 [K11248]
  AP2A2 (123775540): AP-2 complex subunit alpha-2 isoform X1 [K11824]
  AP2A1 (123776283): LOW QUALITY PROTEIN: AP-2 complex subunit alpha-1 [K11824]
  AP2B1 (123777178): AP-2 complex subunit beta isoform X1 [K11825]
  AP2M1 (123778937): AP-2 complex subunit mu isoform X1 [K11826]
  AP2S1 (123776315): AP-2 complex subunit sigma [K11827]
  USP8 (123801789): ubiquitin carboxyl-terminal hydrolase 8 isoform X1 [K11839; EC 3.4.19.12]
  STAMBP (123786062): STAM-binding protein isoform X1 [K11866; EC 3.4.19.12]
  RNF41 (123787256): E3 ubiquitin-protein ligase NRDP1 isoform X1 [K11981; EC 2.3.2.27]
  HGS (123777912): hepatocyte growth factor-regulated tyrosine kinase substrate isoform X1 [K12182]
  TSG101 (123799499): tumor susceptibility gene 101 protein isoform X1 [K12183]
  VPS28 (123779356): vacuolar protein sorting-associated protein 28 homolog [K12184]
  VPS37B (123779671): vacuolar protein sorting-associated protein 37B [K12185]
  VPS37A (123780434): vacuolar protein sorting-associated protein 37A isoform X1 [K12185]
  VPS37D (123784741): vacuolar protein sorting-associated protein 37D [K12185]
  VPS37C (123785109): vacuolar protein sorting-associated protein 37C [K12185]
  MVB12A (123780004): multivesicular body subunit 12A isoform X1 [K12186]
  MVB12B (123787966): multivesicular body subunit 12B isoform X1 [K12186]
  SNF8 (123802832): vacuolar-sorting protein SNF8 [K12188]
  VPS25 (123781839): vacuolar protein-sorting-associated protein 25 [K12189]
  VPS36 (123791886): vacuolar protein-sorting-associated protein 36 [K12190]
  CHMP2A (123776895): charged multivesicular body protein 2a [K12191]
  CHMP2B (123784142): charged multivesicular body protein 2b [K12192]
  CHMP4A (123795748): charged multivesicular body protein 4a [K12194]
  CHMP4B (123798279): charged multivesicular body protein 4b [K12194]
  CHMP6 (123803033): charged multivesicular body protein 6 [K12195]
  VPS4B (123787456): vacuolar protein sorting-associated protein 4B [K12196]
  VPS4A (123803527): vacuolar protein sorting-associated protein 4A isoform X1 [K12196]
  CHMP1A (123776619): charged multivesicular body protein 1a [K12197]
  CHMP1B (123803558): charged multivesicular body protein 1b [K12197]
  CHMP5 (123781152): charged multivesicular body protein 5 [K12198]
  VTA1 (123800411): vacuolar protein sorting-associated protein VTA1 homolog [K12199]
  PDCD6IP (123792855): programmed cell death 6-interacting protein isoform X1 [K12200]
  EHD2 (123776305): EH domain-containing protein 2 [K12469]
  SH3KBP1 (123794855): SH3 domain-containing kinase-binding protein 1 isoform X1 [K12470]
  EPN3 (123776778): epsin-3 isoform X1 [K12471]
  EPN2 (123779779): epsin-2 isoform X1 [K12471]
  EPN1 (123786916): epsin-1 isoform X1 [K12471]
  EPS15L1 (123780059): epidermal growth factor receptor substrate 15-like 1 isoform X1 [K12472]
  EPS15 (123793706): epidermal growth factor receptor substrate 15 isoform X1 [K12472]
  LDLR (123777712): low-density lipoprotein receptor isoform X1 [K12473]
  LDLRAP1 (123782150): low density lipoprotein receptor adapter protein 1 isoform X1 [K12474]
  DAB2 (123785503): disabled homolog 2 isoform X1 [K12475]
  EHD3 (123799863): EH domain-containing protein 3 isoform X1 [K12476]
  EHD4 (123775797): EH domain-containing protein 4 [K12477]
  EEA1 (123780486): early endosome antigen 1 isoform X1 [K12478]
  VPS45 (123779197): vacuolar protein sorting-associated protein 45 [K12479]
  RABEP1 (123797138): rab GTPase-binding effector protein 1 isoform X1 [K12480]
  RBSN (123802006): rabenosyn-5 [K12481]
  RUFY2 (123783127): RUN and FYVE domain-containing protein 2 isoform X1 [K12482]
  RUFY1 (123790485): RUN and FYVE domain-containing protein 1 isoform X1 [K12482]
  EHD1 (123778303): EH domain-containing protein 1 [K12483]
  RAB11FIP1 (123780361): rab11 family-interacting protein 1 isoform X1 [K12484]
  SFXN5 (123786049): uncharacterized protein LOC123786049 isoform X1 [K12484]
  RAB11FIP2 (123795998): rab11 family-interacting protein 2 [K12484]
  RAB11FIP4 (123777187): rab11 family-interacting protein 4 isoform X1 [K12485]
  RAB11FIP3 (123783278): rab11 family-interacting protein 3 [K12485]
  SMAP2 (123776105): stromal membrane-associated protein 2 [K12486]
  SMAP1 (123796045): stromal membrane-associated protein 1 isoform X1 [K12486]
  GIT2 (123788206): ARF GTPase-activating protein GIT2 isoform X1 [K12487]
  ASAP2 (123778551): arf-GAP with SH3 domain, ANK repeat and PH domain-containing protein 2 isoform X1 [K12488]
  ASAP3 (123782186): arf-GAP with SH3 domain, ANK repeat and PH domain-containing protein 3 isoform X1 [K12488]
  ASAP1 (123801926): LOW QUALITY PROTEIN: arf-GAP with SH3 domain, ANK repeat and PH domain-containing protein 1 [K12488]
  ACAP1 (123792155): arf-GAP with coiled-coil, ANK repeat and PH domain-containing protein 1 [K12489]
  ACAP3 (123796093): arf-GAP with coiled-coil, ANK repeat and PH domain-containing protein 3 isoform X1 [K12489]
  ACAP2 (123802193): arf-GAP with coiled-coil, ANK repeat and PH domain-containing protein 2 isoform X1 [K12489]
  ARAP3 (123790219): arf-GAP with Rho-GAP domain, ANK repeat and PH domain-containing protein 3 isoform X1 [K12490]
  AGAP3 (123788770): arf-GAP with GTPase, ANK repeat and PH domain-containing protein 3 isoform X1 [K12491]
  AGAP1 (123790037): arf-GAP with GTPase, ANK repeat and PH domain-containing protein 1 isoform X1 [K12491]
  ARFGAP1 (123790420): ADP-ribosylation factor GTPase-activating protein 1 isoform X1 [K12492]
  ARFGAP3 (123780597): ADP-ribosylation factor GTPase-activating protein 3 isoform X1 [K12493]
  ARFGAP2 (123785009): ADP-ribosylation factor GTPase-activating protein 2 isoform X1 [K12493]
  PSD3 (123780326): PH and SEC7 domain-containing protein 3 isoform X1 [K12494]
  PSD2 (123790284): PH and SEC7 domain-containing protein 2 [K12494]
  PSD (123795901): PH and SEC7 domain-containing protein 1 [K12494]
  PSD4 (123799737): PH and SEC7 domain-containing protein 4 isoform X1 [K12494]
  IQSEC3 (123777627): LOW QUALITY PROTEIN: IQ motif and SEC7 domain-containing protein 3 [K12495]
  IQSEC2 (123793532): LOW QUALITY PROTEIN: IQ motif and SEC7 domain-containing protein 2-like [K12495]
  IQSEC1 (123801983): IQ motif and SEC7 domain-containing protein 1 isoform X1 [K12495]
  BIN1 (123779491): myc box-dependent-interacting protein 1 isoform X1 [K12562]
  AMPH (123789427): amphiphysin isoform X1 [K12562]
  CAV2 (123789036): caveolin-2 [K12958]
  CAV3 (123799238): caveolin-3 [K12959]
  NEDD4L (123787421): E3 ubiquitin-protein ligase NEDD4-like isoform X1 [K13305; EC 2.3.2.26]
  FOLR3 (123782546): LOW QUALITY PROTEIN: folate receptor gamma [K13649]
  FOLR1 (123782547): folate receptor alpha isoform X1 [K13649]
  FOLR2 (123782549): folate receptor beta [K13649]
  PIP5KL1 (123775721): phosphatidylinositol 4-phosphate 5-kinase-like protein 1 [K13712; EC 2.7.1.68]
  CHMP7 (123777407): charged multivesicular body protein 7 [K15053]
  ACTR2 (123786000): actin-related protein 2 [K17260]
  AGAP2 (123787203): arf-GAP with GTPase, ANK repeat and PH domain-containing protein 2 isoform X1 [K17848]
  SNX2 (123790419): sorting nexin-2 isoform X1 [K17917]
  SNX1 (123800856): sorting nexin-1 isoform X1 [K17917]
  SNX12 (123797193): sorting nexin-12 isoform X1 [K17918]
  SNX3 (123798499): sorting nexin-3 [K17918]
  SNX4 (123802118): sorting nexin-4 [K17919]
  SNX32 (123778452): sorting nexin-32 [K17920]
  SNX6 (123794015): sorting nexin-6 isoform X1 [K17920]
  SNX5 (123800037): sorting nexin-5 isoform X1 [K17920]
  ARAP1 (123804167): arf-GAP with Rho-GAP domain, ANK repeat and PH domain-containing protein 1 isoform X1 [K18439]
  ARAP2 (123775410): arf-GAP with Rho-GAP domain, ANK repeat and PH domain-containing protein 2 isoform X1 [K18440]
  CYTH2 (123776362): cytohesin-2 [K18441]
  CYTH4 (123780811): cytohesin-4 [K18441]
  CYTH3 (123802587): cytohesin-3 [K18441]
  CYTH1 (123803249): cytohesin-1 isoform X1 [K18441]
  ARFGEF2 (123775949): brefeldin A-inhibited guanine nucleotide-exchange protein 2 [K18442]
  ARFGEF1 (123794529): brefeldin A-inhibited guanine nucleotide-exchange protein 1 [K18442]
  GBF1 (123795900): Golgi-specific brefeldin A-resistance guanine nucleotide exchange factor 1 isoform X1 [K18443]
  WASHC1 (123781540): WASH complex subunit 1 [K18461]
  WASHC2A (123800296): WASH complex subunit 2A isoform X1 [K18462]
  WASHC3 (123780949): WASH complex subunit 3 isoform X1 [K18463]
  WASHC5 (123797708): WASH complex subunit 5 [K18464]
  WASHC4 (123780820): WASH complex subunit 4 [K18465]
  VPS26A (123782922): vacuolar protein sorting-associated protein 26A isoform X1 [K18466]
  VPS26B (123787835): vacuolar protein sorting-associated protein 26B isoform X1 [K18466]
  VPS29 (123779193): vacuolar protein sorting-associated protein 29 isoform X1 [K18467]
  VPS35 (123776633): vacuolar protein sorting-associated protein 35 [K18468]
  ACTR3B (123788750): actin-related protein 3B isoform X1 [K18584]
  ACTR3 (123796581): actin-related protein 3 [K18584]
  PRKCZ (123796122): protein kinase C zeta type [K18952; EC 2.7.11.13]
  SPART (123791913): spartin [K19366]
  SPG21 (123800793): maspardin [K19367]
  ZFYVE27 (123783812): protrudin [K19368]
  WIPF2 (123781946): WAS/WASL-interacting protein family member 2 isoform X1 [K19475]
  WIPF3 (123789120): WAS/WASL-interacting protein family member 3 [K19475]
  WIPF1 (123794104): WAS/WASL-interacting protein family member 1 [K19475]
  IST1 (123800511): vacuolar protein sorting-associated protein IST1 [K19476]
  SH3GLB2 (123775621): endophilin-B2 isoform X1 [K21269]
  CBLB (123784092): E3 ubiquitin-protein ligase CBL-B isoform X1 [K22517; EC 2.3.2.27]
  CBLC (123802475): E3 ubiquitin-protein ligase CBL-C isoform X1 [K22518; EC 2.3.2.27]
  DNM2 (123777762): dynamin-2 isoform X1 [K23484; EC 3.6.5.5]
  SMAD3 (123800821): mothers against decapentaplegic homolog 3 [K23605]
  WASL (123789005): neural Wiskott-Aldrich syndrome protein [K23612]
  CHMP4C (123797928): charged multivesicular body protein 4c [K24782]

Name of this pathway: Endocytosis - Ursus americanus (American black bear)
KEGG pathway uar04144
Class: Cellular Processes > Transport and catabolism
